Cellular respiration > oxidative phosphorylation > cytochrome c oxidase complex > accessory assembly components > component COX16
Lupinus albus, MapMan bin assignment (PLAZA 5.0)

Identifier: 2.4.5.2.4
Parent bin: Cellular respiration > oxidative phosphorylation > cytochrome c oxidase complex > accessory assembly components

Genes assigned to this bin (1):
- Lalb_Chr01g0009491
